TCA cycle in Allochromatium vinosum DSM 180

Genome GCF_000025485.1 (Gammaproteobacteria); 11 of 16 orthologous groups present.

- GltA, Citrate synthase (COG0372; EC 2.3.3.16): ALVIN_RS00465 (WP_012969342.1, 382 aa), ALVIN_RS10765 (WP_012971354.1, 429 aa), ALVIN_RS15225 (WP_012972217.1, 428 aa)
- AcnA, Aconitase A (COG1048; EC 4.2.1.3): ALVIN_RS00390 (WP_012969327.1, 863 aa), ALVIN_RS07480 (WP_012970720.1, 887 aa)
- Icd, Isocitrate dehydrogenase (COG0538; EC 1.1.1.42): ALVIN_RS11055 (WP_012971409.1, 418 aa)
- LeuB, Isocitrate dehydrogenase (COG0473; EC 1.1.1.42): ALVIN_RS07960 (WP_012970813.1, 359 aa)
- SucA, 2-oxoglutarate dehydrogenase complex, dehydrogenase (E1) component (COG0567; EC 1.2.4.2): ALVIN_RS01470 (WP_012969532.1, 957 aa)
- SucD, Succinyl-CoA synthetase, alpha subunit (COG0074; EC 6.2.1.5): ALVIN_RS07445 (WP_012970713.1, 291 aa)
- SucC, Succinyl-CoA synthetase, beta subunit (COG0045; EC 6.2.1.5): ALVIN_RS07440 (WP_012970712.1, 402 aa)
- SdhA, Succinate dehydrogenase, flavoprotein subunit (COG1053; EC 1.3.5.1): ALVIN_RS05365 (WP_012970297.1, 451 aa), ALVIN_RS05550 (WP_012970335.1, 620 aa), ALVIN_RS09750 (WP_012971158.1, 587 aa)
- SdhB/FrdB, Succinate dehydrogenase, Fe-S protein subunit (COG0479; EC 1.3.5.1): ALVIN_RS08190 (WP_012970859.1, 230 aa)
- TtdA, Fumarate hydratase class I, N-terminal domain (COG1951; EC 4.2.1.2): ALVIN_RS04855 (WP_012970198.1, 507 aa)
- FumA, Fumarate hydratase class I, C-terminal domain (COG1838; EC 4.2.1.2): ALVIN_RS04855 (WP_012970198.1, 507 aa)
Not found in this genome: AcnB (COG1049), IcdM (COG2838), FumC (COG0114), Mdh (COG0039), AllD (COG2055)
